A KEGG organism pathway
Organism: Nocardia cyriacigeorgica (Prokaryotes > Bacteria > Actinomycetota > Nocardia)
Genes are placed on KEGG's reference pathway by orthology. The organism may not use every step.

[Reaction sequence 1]
1. D-Glyceraldehyde 3-phosphate + Pyruvate <=> 1-Deoxy-D-xylulose 5-phosphate. Pyruvate + D-Glyceraldehyde 3-phosphate <=> 1-Deoxy-D-xylulose 5-phosphate + CO2 (R05636, EC 2.2.1.7). Catalysed by 1-deoxy-D-xylulose-5-phosphate synthase: dxs (NOCYR_3638).
2. 1-Deoxy-D-xylulose 5-phosphate => 2-C-Methyl-D-erythritol 4-phosphate. 2-C-Methyl-D-erythritol 4-phosphate + NADP+ <=> 1-Deoxy-D-xylulose 5-phosphate + NADPH + H+ (R05688, EC 1.1.1.267). Catalysed by 1-deoxy-D-xylulose-5-phosphate reductoisomerase: dxr (NOCYR_3839).
3. 2-C-Methyl-D-erythritol 4-phosphate => 4-(Cytidine 5'-diphospho)-2-C-methyl-D-erythritol. 2-C-Methyl-D-erythritol 4-phosphate + CTP <=> 4-(Cytidine 5'-diphospho)-2-C-methyl-D-erythritol + Diphosphate (R05633, EC 2.7.7.60). Catalysed by 2-C-methyl-D-erythritol 4-phosphate cytidylyltransferase: ispD (NOCYR_0444).
4. 4-(Cytidine 5'-diphospho)-2-C-methyl-D-erythritol => 2-Phospho-4-(cytidine 5'-diphospho)-2-C-methyl-D-erythritol. 4-(Cytidine 5'-diphospho)-2-C-methyl-D-erythritol + ATP <=> 2-Phospho-4-(cytidine 5'-diphospho)-2-C-methyl-D-erythritol + ADP (R05634, EC 2.7.1.148). Catalysed by 4-diphosphocytidyl-2-C-methyl-D-erythritol kinase: ispE (NOCYR_4685).
5. 2-Phospho-4-(cytidine 5'-diphospho)-2-C-methyl-D-erythritol => 2-C-Methyl-D-erythritol 2,4-cyclodiphosphate. 2-Phospho-4-(cytidine 5'-diphospho)-2-C-methyl-D-erythritol <=> 2-C-Methyl-D-erythritol 2,4-cyclodiphosphate + CMP (R05637, EC 4.6.1.12). Catalysed by 2-C-methyl-D-erythritol 2,4-cyclodiphosphate synthase: ispF (NOCYR_0445).
6. 2-C-Methyl-D-erythritol 2,4-cyclodiphosphate => 1-Hydroxy-2-methyl-2-butenyl 4-diphosphate. 2-C-Methyl-D-erythritol 2,4-cyclodiphosphate + 2 Reduced ferredoxin <=> 1-Hydroxy-2-methyl-2-butenyl 4-diphosphate + H2O + 2 Oxidized ferredoxin (R08689, EC 1.17.7.1). Catalysed by (E)-4-hydroxy-3-methylbut-2-enyl-diphosphate synthase: ispG (NOCYR_3837). Alternatively: 1-Hydroxy-2-methyl-2-butenyl 4-diphosphate + H2O + Oxidized flavodoxin <=> 2-C-Methyl-D-erythritol 2,4-cyclodiphosphate + Reduced flavodoxin (R10859, EC 1.17.7.3). Catalysed by (E)-4-hydroxy-3-methylbut-2-enyl-diphosphate synthase: ispG.
7. 1-Hydroxy-2-methyl-2-butenyl 4-diphosphate => Isopentenyl diphosphate. 1-Hydroxy-2-methyl-2-butenyl 4-diphosphate + 2 Reduced ferredoxin + 2 H+ <=> Isopentenyl diphosphate + 2 Oxidized ferredoxin + H2O (R05884, EC 1.17.7.4). Catalysed by 4-hydroxy-3-methylbut-2-en-1-yl diphosphate reductase: ispH (NOCYR_4557).
8. Isopentenyl diphosphate <=> Dimethylallyl diphosphate (R01123, EC 5.3.3.2). Catalysed by isopentenyl-diphosphate Delta-isomerase: idi (NOCYR_2165).

[Reaction sequence 2]
1. Dimethylallyl diphosphate + Isopentenyl diphosphate => Geranyl diphosphate. Dimethylallyl diphosphate + Isopentenyl diphosphate <=> Diphosphate + Geranyl diphosphate (R01658, EC 2.5.1.1). Catalysed by geranylgeranyl diphosphate synthase, type I: crtE (NOCYR_1854).
2. Geranyl diphosphate + Isopentenyl diphosphate => trans,trans-Farnesyl diphosphate. Geranyl diphosphate + Isopentenyl diphosphate <=> Diphosphate + trans,trans-Farnesyl diphosphate (R02003, EC 2.5.1.10). Catalysed by geranylgeranyl diphosphate synthase, type I: crtE.
3. trans,trans-Farnesyl diphosphate + Isopentenyl diphosphate => Geranylgeranyl diphosphate. trans,trans-Farnesyl diphosphate + Isopentenyl diphosphate <=> Diphosphate + Geranylgeranyl diphosphate (R02061, EC 2.5.1.29). Catalysed by geranylgeranyl diphosphate synthase, type I: crtE.

[Further reactions]
Acetyl-CoA <=> Acetoacetyl-CoA. 2 Acetyl-CoA <=> CoA + Acetoacetyl-CoA (R00238, EC 2.3.1.9). Catalysed by acetyl-CoA C-acetyltransferase: fadA (NOCYR_0265), fadA (NOCYR_0518), fadA (NOCYR_0530), NOCYR_0534, NOCYR_1610, phbA (NOCYR_1155), fadA (NOCYR_2040), NOCYR_2472, NOCYR_2319, fadA (NOCYR_4627), fadA (NOCYR_5323).
Geranyl diphosphate + Isopentenyl diphosphate => 2-cis,6-trans-Farnesyl diphosphate. Geranyl diphosphate + Isopentenyl diphosphate <=> 2-cis,6-trans-Farnesyl diphosphate + Diphosphate (R08528, EC 2.5.1.68). Catalysed by short-chain Z-isoprenyl diphosphate synthase: uppS (NOCYR_4592).
1-Hydroxy-2-methyl-2-butenyl 4-diphosphate => Dimethylallyl diphosphate. Dimethylallyl diphosphate + 2 Oxidized ferredoxin + H2O <=> 1-Hydroxy-2-methyl-2-butenyl 4-diphosphate + 2 Reduced ferredoxin + 2 H+ (R08210, EC 1.17.7.4). Catalysed by 4-hydroxy-3-methylbut-2-en-1-yl diphosphate reductase: ispH.
trans,trans-Farnesyl diphosphate => di-trans,poly-cis-Undecaprenyl diphosphate. trans,trans-Farnesyl diphosphate + 8 Isopentenyl diphosphate <=> di-trans,poly-cis-Undecaprenyl diphosphate + 8 Diphosphate (R06447, EC 2.5.1.31). Catalysed by undecaprenyl diphosphate synthase: ispU (NOCYR_1511).

The pathway described above: Terpenoid backbone biosynthesis - Nocardia cyriacigeorgica
KEGG pathway ncy00900
Class: Metabolism > Metabolism of terpenoids and polyketides

[Modules complete in this genome]
C10-C20 isoprenoid biosynthesis, bacteria (M00364)
C10-C20 isoprenoid biosynthesis, archaea (M00365)
C5 isoprenoid biosynthesis, non-mevalonate pathway (M00096)
